Protein biosynthesis > ribosome biogenesis > large ribosomal subunit (LSU) > LSU processome
Citrus clementina, MapMan bin assignment (PLAZA 5.0)

Identifier: 17.1.2.2
Parent bin: Protein biosynthesis > ribosome biogenesis > large ribosomal subunit (LSU)
Child terms with annotated genes: Protein biosynthesis > ribosome biogenesis > large ribosomal subunit (LSU) > LSU processome > pre-60S ribosomal subunit nuclear assembly (23); Protein biosynthesis > ribosome biogenesis > large ribosomal subunit (LSU) > LSU processome > pre-60S ribosomal subunit nuclear export (10); Protein biosynthesis > ribosome biogenesis > large ribosomal subunit (LSU) > LSU processome > 60S ribosomal subunit cytoplasmic maturation (9)

Protein biosynthesis > ribosome biogenesis > large ribosomal subunit (LSU) > LSU processome > pre-60S ribosomal subunit nuclear assembly (23):
- LOC18051059 (pescadillo homolog)
- LOC18047779 (protein ROOT INITIATION DEFECTIVE 3)
- LOC18046718 (WD repeat-containing protein 74)
- LOC18038513 (ribosome biogenesis protein WDR12 homolog)
- LOC18055174 (ribosome biogenesis regulatory protein homolog)
- LOC18053673 (nuclear/nucleolar GTPase 2)
- LOC18031581 (probable rRNA-processing protein EBP2 homolog)
- LOC18044396 (MKI67 FHA domain-interacting nucleolar phosphoprotein-like)
- LOC18047803 (guanine nucleotide-binding protein-like NSN1)
- LOC18048844 (nucleolar protein 16)
- LOC18038272 (MKI67 FHA domain-interacting nucleolar phosphoprotein)
- LOC18033884 (RNA-binding protein 28)
- LOC18041975 (protein ROOT INITIATION DEFECTIVE 3)
- LOC18046988 (ribosome production factor 1)
- LOC18031878 (nucleolar GTP-binding protein 1)
- Ciclev10006517m.g
- LOC18035265 (ribosome production factor 2 homolog)
- LOC18052151 (notchless protein homolog)
- LOC18044117 (ribosome biogenesis protein NOP53)
- LOC18049862 (peter Pan-like protein)
- LOC18041700 (ribosome biogenesis protein BOP1 homolog)
- LOC18033083 (probable rRNA-processing protein EBP2 homolog)
- LOC18048019 (protein ROOT INITIATION DEFECTIVE 3)

Protein biosynthesis > ribosome biogenesis > large ribosomal subunit (LSU) > LSU processome > pre-60S ribosomal subunit nuclear export (10):
LOC18031914, LOC18039841, Ciclev10010249m.g, LOC18036614, LOC18053013, LOC18036565, LOC18041520, LOC18039855, LOC18039915, LOC18044625

Protein biosynthesis > ribosome biogenesis > large ribosomal subunit (LSU) > LSU processome > 60S ribosomal subunit cytoplasmic maturation (9):
- LOC18046433 (uncharacterized LOC18046433)
- LOC18043564 (elongation factor-like GTPase 1)
- LOC18039499 (ribosome biogenesis protein NSA2 homolog)
- LOC18053870 (cytoplasmic 60S subunit biogenesis factor REI1 homolog 1)
- LOC18037008 (eukaryotic translation initiation factor 6-2)
- LOC18046802 (eukaryotic translation initiation factor 6-2)
- LOC18035257 (GTPase LSG1-1)
- LOC18041723 (ribosome maturation protein SBDS)
- Ciclev10007740m.g
